L-tryptophan degradation via kynurenine pathway in Actinophytocola xanthii

Class: Amino-acid degradation. Proteins placed by automatic annotation (unreviewed entries).

Sub-pathway: L-kynurenine from L-tryptophan
Step 1 of 2: tryptophan 2,3-dioxygenase (EC 1.13.11.11). Genes: kynA (BU204_29890, A0A1Q8CBW8)
  L-tryptophan + O2 = N-formyl-L-kynurenine [RHEA:24536]
